# Aeromonas caviae 71485

Carbohydrate-active enzymes of this genome, by CAZy family (locus or protein name [GenBank protein]).
Taxonomy ID: 648
Lineage: cellular organisms; Bacteria; Pseudomonadati; Pseudomonadota; Gammaproteobacteria; Aeromonadales; Aeromonadaceae; Aeromonas
Glycoside Hydrolases (GH) in 43 proteins; GlycosylTransferases (GT) in 31 proteins; Carbohydrate Esterases (CE) in 2 proteins; Auxiliary Activitys (AA) in 1 proteins; Carbohydrate-Binding Modules (CBM) in 15 proteins

GH1 (2): LEO80_09415 [UDN28738.1]; LEO80_08925 [UDN28647.1]
GH2 (3): LEO80_00930 [UDN27197.1]; LEO80_12020 [UDN25318.1]; LEO80_20745 (EbgA) [UDN26900.1]
GH3 (1): LEO80_09440 [UDN28741.1]
GH8 (2): LEO80_02270 [UDN27434.1]; LEO80_18005 (BcsZ) [UDN26410.1]
GH9 (1): LEO80_05905 [UDN29030.1]
GH13 (6): LEO80_09055 (fragment) [UDN28670.1]; LEO80_09070 (fragment) [UDN29051.1]; LEO80_03395 [UDN27642.1]; LEO80_15880 [UDN26030.1]; LEO80_02485 (TreC) [UDN27473.1]; LEO80_01885 [UDN27365.1]
GH18+CBM5+CBM5 (1): LEO80_16830 [UDN26205.1]
GH19+CBM5 (1): LEO80_11335 [UDN25202.1]
GH20 (2): LEO80_06610 [UDN28225.1]; LEO80_05895 [UDN28088.1]
GH23 (7): LEO80_15450 [UDN29103.1]; LEO80_11775 [UDN29076.1]; LEO80_06755 [UDN29035.1]; LEO80_12525 (MltF) [UDN25406.1]; LEO80_02730 (MltC) [UDN27516.1]; LEO80_19865 [UDN26734.1]; LEO80_16925 [UDN26222.1]
GH23+CBM50+CBM50+CBM50 (1): LEO80_06785 [UDN29036.1]
GH32 (1): LEO80_14740 [UDN25816.1]
GH36 (1): LEO80_08500 [UDN28565.1]
GH77 (1): LEO80_17735 (MalQ) [UDN26373.1]
GH84 (1): LEO80_06360 [UDN28176.1]
GH102 (1): LEO80_11245 (MltA) [UDN25185.1]
GH103 (3): LEO80_05135 (MltB) [UDN27953.1]; LEO80_09640 [UDN28774.1]; LEO80_06670 (MltB) [UDN28236.1]
GH108 (1): LEO80_09845 [UDN28812.1]
GHnc (2): LEO80_18325 [UDN26461.1]; LEO80_10465 (MltG) [UDN28928.1]
GT1 (1): LEO80_17250 [UDN26285.1]
GT2 (5): LEO80_00450 [UDN27110.1]; LEO80_16915 [UDN26220.1]; LEO80_15865 [UDN26027.1]; LEO80_02250 (BcsA) [UDN27430.1]; LEO80_18015 (BcsA) [UDN26412.1]
GT2+GTnc (1): LEO80_14245 [UDN25727.1]
GT4 (4): LEO80_20895 [UDN26923.1]; LEO80_14195 [UDN25718.1]; LEO80_20905 [UDN26925.1]; LEO80_14175 [UDN25714.1]
GT5 (1): LEO80_02665 (GlgA) [UDN27503.1]
GT9 (3): LEO80_00455 (WaaF) [UDN27111.1]; LEO80_00180 [UDN27069.1]; LEO80_00445 [UDN27109.1]
GT19 (1): LEO80_15985 (LpxB) [UDN26050.1]
GT28 (1): LEO80_19185 (MurG) [UDN26610.1]
GT30 (1): LEO80_00460 (WaaA) [UDN27112.1]
GT35 (1): LEO80_11670 [UDN25257.1]
GT51 (5): LEO80_05445 [UDN28013.1]; LEO80_09610 (MtgA) [UDN29055.1]; LEO80_07575 (PbpC) [UDN29040.1]; LEO80_03690 (MrcB) [UDN27695.1]; LEO80_01580 (fragment) [UDN27312.1]
GT99 (1): LEO80_14250 (fragment) [UDN25728.1]
GT104 (1): LEO80_05290 (EarP) [UDN27983.1]
GT119 (2): LEO80_19190 (FtsW) [UDN26611.1]; LEO80_05140 (RodA) [UDN27954.1]
GT121 (1): LEO80_20900 [UDN26924.1]
GTnc (1): LEO80_15875 [UDN26029.1]
CE9 (1): LEO80_06595 (NagA) [UDN28222.1]
CE11 (1): LEO80_19160 (LpxC) [UDN26606.1]
AA10+CBM73 (1): LEO80_18085 (GbpA) [UDN26424.1]
CBM34+GH13 (1): LEO80_00670 (MalZ) [UDN27150.1]
CBM41+CBM48+GH13 (1): LEO80_17980 (PulA) [UDN26405.1]
CBM48+GH13 (2): LEO80_17730 (GlgB) [UDN26372.1]; LEO80_17725 (GlgX) [UDN26371.1]
CBM50 (2): LEO80_17075 [UDN26250.1]; LEO80_20490 [UDN26850.1]
CBM50+CBM50 (1): LEO80_03350 [UDN27634.1]
CBM73+GH18+CBM5 (1): LEO80_04425 [UDN29020.1]
CBMnc (1): LEO80_00145 [UDN27062.1]